Pasteurella multocida USDA-ARS-USMARC-60712
===========================================

Carbohydrate-active enzymes of this genome, by CAZy family (locus or protein name [GenBank protein]).
Taxonomy ID: 747
Lineage: cellular organisms; Bacteria; Pseudomonadati; Pseudomonadota; Gammaproteobacteria; Pasteurellales; Pasteurellaceae; Pasteurella
Glycoside Hydrolases (GH) in 14 proteins; GlycosylTransferases (GT) in 39 proteins; Carbohydrate Esterases (CE) in 2 proteins; Carbohydrate-Binding Modules (CBM) in 4 proteins

GH3 (1): A4213_08515 [AUK43173.1]
GH13 (1): A4213_08860 [AUK43239.1]
GH23 (3): A4213_08645 [AUK43198.1]; A4213_04295 [AUK42395.1]; A4213_01220 [AUK43629.1]
GH32 (1): A4213_09655 [AUK43390.1]
GH33 (2): A4213_03650 [AUK42283.1]; A4213_05990 [AUK42710.1]
GH77 (1): A4213_05375 [AUK42592.1]
GH102 (1): A4213_04065 [AUK42355.1]
GH103 (1): A4213_05225 [AUK42563.1]
GHnc (2): A4213_03235 [AUK42206.1]; A4213_01825 [AUK41944.1]
GT2 (6): A4213_01145 [AUK41825.1]; A4213_00450 [AUK41691.1]; A4213_05215 [AUK42561.1]; A4213_06585 [AUK42815.1]; A4213_02510 [AUK42077.1]; A4213_05220 [AUK42562.1]
GT2+GT2 (1): A4213_06575 [AUK42813.1]
GT2+GT45 (1): A4213_04725 [AUK43647.1]
GT4 (3): A4213_03600 [AUK42274.1]; A4213_03620 [AUK42277.1]; A4213_02520 [AUK42079.1]
GT5 (1): A4213_05395 [AUK42595.1]
GT8 (1): A4213_02515 [AUK42078.1]
GT9 (5): A4213_09680 [AUK43395.1]; A4213_09675 [AUK43394.1]; A4213_01070 [AUK41811.1]; A4213_02490 [AUK42073.1]; A4213_01125 [AUK43627.1]
GT19 (1): A4213_08980 [AUK43263.1]
GT25 (3): A4213_02505 [AUK42076.1]; A4213_05205 [AUK42559.1]; A4213_02495 [AUK42074.1]
GT28 (1): A4213_08130 [AUK43102.1]
GT30 (1): A4213_01140 [AUK41824.1]
GT32 (1): A4213_02595 [AUK42094.1]
GT35 (1): A4213_05400 [AUK42596.1]
GT42 (1): A4213_02360 [AUK42047.1]
GT51 (4): A4213_04930 [AUK42513.1]; A4213_04285 [AUK42393.1]; A4213_05895 [AUK42692.1]; A4213_02055 [AUK41989.1]
GT52 (1): A4213_05200 [AUK42558.1]
GT80 (1): A4213_07900 [AUK43056.1]
GT107+GT107 (1): A4213_06565 [AUK42811.1]
GT119 (2): A4213_09270 [AUK43316.1]; A4213_08135 [AUK43103.1]
GT121 (1): A4213_09580 (fragment) [AUK43376.1]
GT129 (1): A4213_05210 [AUK42560.1]
CE9 (1): A4213_07095 [AUK42907.1]
CE11 (1): A4213_08100 [AUK43096.1]
CBM48+GH13 (1): A4213_05380 [AUK42593.1]
CBM50 (1): A4213_09100 [AUK43285.1]
CBM50+CBM50 (2): A4213_07245 [AUK43660.1]; A4213_00715 [AUK41743.1]